guanine and guanosine salvage II

Organism: Zea mays Oh7B
Source: MaizeGDB_E2P2_Oh7B E2P2 pathway table (computationally predicted pathway/genome database)

Identifier: PWY-6599
Pathway class: Guanine and Guanosine Salvage
Evidence in the reference record: computational

Summary (from the reference record of this pathway):
Many organisms can synthesize guanosine nucleotides de novo. In that route GMP (GMP) is synthesized via inosine-5'-phosphate (IMP) and xanthosine-5-phosphate (XMP), which is converted to GMP by the action of GMP synthetase, an enzyme that can use either glutamine or ammonia as substrate (see guanosine nucleotides de novo biosynthesis). Note that the free base guanine or the ribonucleoside guanosine are not produced via the de novo pathway. Many organisms also use salvage enzymes to obtain purine bases and nucleosides and convert them to the corresponding nucleotides. The pathway described here is used by both prokaryotic and eukaryotic organisms for this purpose. For example, all parasitic protozoa (e.g. Plasmodium, Toxoplasma, Leishmania, Trypanosoma) lack the ability to synthesize purine nucleotides de novoand use this salvage pathway to convert purine bases and nucleosides obtained from their hosts to the corresponding nucleotides [PMID 3920982, 6316234]. After their uptake by specific transporters [PMID 7443300, 10743614] the purine nucleosides are first hydrolyzed to ribose and a base by nucleoside hydrolases. The bases are then converted to the concomitant nucleotides by xanthine-guanine phosphoribosyltransferase, which utilizes 5-phospho-α-D-ribose 1-diphosphate to convert the free base to the mononucleotide GMP. Nucleoside hydrolases from parasites are attractive drug targets against parasitic protozoa since no such activity has been reported thus far in mammalian cells [PMID 6396514]. The pathway has also been described in green plants. Other routes from guanosine to GMP are described in guanine and guanosine salvage I and guanine and guanosine salvage III.

Reactions in order:
1. guanosine + H2O => D-ribofuranose + guanine (EC 3.2.2.1; RXN0-366)
   enzyme: purine nucleosidase, encoded by Zm00038ab098490
2. guanine + 5-phospho-α-D-ribose 1-diphosphate => GMP + diphosphate (EC 2.4.2.8; GUANPRIBOSYLTRAN-RXN)
   enzyme: hypoxanthine phosphoribosyltransferase, encoded by Zm00038ab289380

Genes (2): Zm00038ab098490, Zm00038ab289380
